N-acetylneuraminate degradation in Conservatibacter flavescens

Class: Amino-sugar metabolism. Proteins placed by automatic annotation (unreviewed entries).

Sub-pathway: D-fructose 6-phosphate from N-acetylneuraminate
Step 1 of 5: N-acetylneuraminate lyase (EC 4.1.3.3). Genes: nanA (CVP05_09970, A0A2M8S0G1)
  aceneuramate = aldehydo-N-acetyl-D-mannosamine + pyruvate [RHEA:23296]
Step 2 of 5: N-acylmannosamine kinase (EC 2.7.1.60). Genes: nanK (CVP05_09960, A0A2M8S0F3)
  an N-acyl-D-mannosamine + ATP = an N-acyl-D-mannosamine 6-phosphate + ADP + H(+) [RHEA:23832]
Step 3 of 5: N-acylglucosamine-6-phosphate 2-epimerase (EC 5.1.3.9). Genes: nanE (CVP05_09955, A0A2M8S0C2)
  an N-acyl-D-glucosamine 6-phosphate = an N-acyl-D-mannosamine 6-phosphate [RHEA:23932]
Step 5 of 5: glucosamine-6-phosphate deaminase (EC 3.5.99.6). Genes: nagB (CVP05_09975, A0A2M8S0D0)
  alpha-D-glucosamine 6-phosphate + H2O = beta-D-fructose 6-phosphate + NH4(+) [RHEA:12172]
